Organism: Arabidopsis thaliana
Source: MapMan bin assignment (PLAZA 5.0)

Genes assigned to this bin (2):
- AT1G09640 (Translation elongation factor EF1B, gamma chain)
- AT1G57720 (Translation elongation factor EF1B, gamma chain)

MapMan bin: Protein biosynthesis > translation elongation > eEF1 aminoacyl-tRNA binding factor activity > eEF1B eEF1A-GDP-recycling complex > component eEF1B-gamma
Identifier: 17.5.1.2.2
Parent bin: Protein biosynthesis > translation elongation > eEF1 aminoacyl-tRNA binding factor activity > eEF1B eEF1A-GDP-recycling complex
